Organism: Oryza meridionalis
Source: OmeridionalisCyc enzyme list, placed on PMN pathways by enzyme name (computationally predicted pathway/genome database)

Reactions in order:
1. acetyl-CoA + a [carboxyl-carrier protein dimer]-N6-carboxybiotinyl-L-lysine => malonyl-CoA + a [biotin carboxyl-carrier-protein dimer]-N6-biotinyl-L-lysine (EC 2.1.3.15)
   no enzyme is linked to this step in the database
2. malonyl-CoA + a soluble [acyl-carrier protein] => coenzyme A + a malonyl-[acp] (EC 2.3.1.39)
   enzyme: [acyl-carrier-protein] S-malonyltransferase, encoded by OMERI03G12720
3. acetyl-CoA + a malonyl-[acp] + H+ => an acetoacetyl-[acp] + coenzyme A + CO2 (EC 2.3.1.180)
   enzyme: beta-ketoacyl-ACP synthase, encoded by OMERI04G22550
4. an acetoacetyl-[acp] + NADPH + H+ => a (3R)-3-hydroxybutanoyl-[acp] + NADP+ (EC 1.1.1.100)
   no enzyme is linked to this step in the database
5. a (3R)-3-hydroxybutanoyl-[acp] => H2O + a (2E)-but-2-enoyl-[acp] (EC 4.2.1.59)
   no enzyme is linked to this step in the database
6. a (2E)-but-2-enoyl-[acp] + NADH + H+ => a butanoyl-[acp] + NAD+ (EC 1.3.1.9)
   no enzyme is linked to this step in the database
7. a butanoyl-[acp] + a malonyl-[acp] + H+ => a 3-oxohexanoyl-[acp] + CO2 + a soluble [acyl-carrier protein] (EC 2.3.1.179, 2.3.1.41)
   no enzyme is linked to this step in the database
8. a 3-oxohexanoyl-[acp] + NADPH + H+ => a (3R)-3-hydroxyhexanoyl-[acp] + NADP+ (EC 1.1.1.100)
   no enzyme is linked to this step in the database
9. a (3R)-3-hydroxyhexanoyl-[acp] => a (2E)-hex-2-enoyl-[acp] + H2O (EC 4.2.1.59)
   no enzyme is linked to this step in the database
10. a (2E)-hex-2-enoyl-[acp] + NADH + H+ => a hexanoyl-[acp] + NAD+ (EC 1.3.1.9)
   no enzyme is linked to this step in the database
11. a hexanoyl-[acp] + a malonyl-[acp] + H+ => a 3-oxooctanoyl-[acp] + CO2 + a soluble [acyl-carrier protein] (EC 2.3.1.179, 2.3.1.41)
   no enzyme is linked to this step in the database
12. a 3-oxooctanoyl-[acp] + NADPH + H+ => a (3R)-3-hydroxyoctanoyl-[acp] + NADP+ (EC 1.1.1.100)
   no enzyme is linked to this step in the database
13. a (3R)-3-hydroxyoctanoyl-[acp] => a (2E)-oct-2-enoyl-[acp] + H2O (EC 4.2.1.59)
   no enzyme is linked to this step in the database
14. a (2E)-oct-2-enoyl-[acp] + NADH + H+ => an octanoyl-[acp] + NAD+ (EC 1.3.1.9)
   no enzyme is linked to this step in the database
15. an octanoyl-[acp] + a malonyl-[acp] + H+ => a 3-oxodecanoyl-[acp] + CO2 + a soluble [acyl-carrier protein] (EC 2.3.1.179, 2.3.1.41)
   no enzyme is linked to this step in the database
16. a 3-oxodecanoyl-[acp] + NADPH + H+ => a (3R)-3-hydroxydecanoyl-[acp] + NADP+ (EC 1.1.1.100)
   no enzyme is linked to this step in the database
17. a (3R)-3-hydroxydecanoyl-[acp] => a (2E)-dec-2-enoyl-[acp] + H2O (EC 4.2.1.59)
   no enzyme is linked to this step in the database
18. a (2E)-dec-2-enoyl-[acp] + NADH + H+ => a decanoyl-[acp] + NAD+ (EC 1.3.1.9)
   no enzyme is linked to this step in the database
19. a decanoyl-[acp] + a malonyl-[acp] + H+ => a 3-oxododecanoyl-[acp] + CO2 + a soluble [acyl-carrier protein] (EC 2.3.1.179, 2.3.1.41)
   no enzyme is linked to this step in the database
20. a 3-oxododecanoyl-[acp] + NADPH + H+ => a (3R)-3-hydroxydodecanoyl-[acp] + NADP+ (EC 1.1.1.100)
   no enzyme is linked to this step in the database
21. a (3R)-3-hydroxydodecanoyl-[acp] => a (2E)-dodec-2-enoyl-[acp] + H2O (EC 4.2.1.59)
   no enzyme is linked to this step in the database
22. a (2E)-dodec-2-enoyl-[acp] + NADH + H+ => a dodecanoyl-[acp] + NAD+ (EC 1.3.1.9)
   no enzyme is linked to this step in the database
23. a dodecanoyl-[acp] + a malonyl-[acp] + H+ => a 3-oxotetradecanoyl-[acp] + CO2 + a soluble [acyl-carrier protein] (EC 2.3.1.41, 2.3.1.179)
   no enzyme is linked to this step in the database
24. a 3-oxotetradecanoyl-[acp] + NADPH + H+ => a (3R)-3-hydroxytetradecanoyl-[acp] + NADP+ (EC 1.1.1.100)
   no enzyme is linked to this step in the database
25. a (3R)-3-hydroxytetradecanoyl-[acp] => a (2E)-tetradec-2-enoyl-[acp] + H2O (EC 4.2.1.59)
   no enzyme is linked to this step in the database
26. a (2E)-tetradec-2-enoyl-[acp] + NADH + H+ => a myristoyl-[acp] + NAD+ (EC 1.3.1.9)
   no enzyme is linked to this step in the database
27. a myristoyl-[acp] + a malonyl-[acp] + H+ => a 3-oxohexadecanoyl-[acp] + CO2 + a soluble [acyl-carrier protein] (EC 2.3.1.179, 2.3.1.41)
   no enzyme is linked to this step in the database
28. a 3-oxohexadecanoyl-[acp] + NADPH + H+ => a (3R)-3-hydroxyhexadecanoyl-[acp] + NADP+ (EC 1.1.1.100)
   no enzyme is linked to this step in the database
29. a (3R)-3-hydroxyhexadecanoyl-[acp] => H2O + a (2E)-hexadec-2-enoyl-[acp] (EC 4.2.1.59)
   no enzyme is linked to this step in the database
30. a (2E)-hexadec-2-enoyl-[acp] + NADH + H+ => a palmitoyl-[acp] + NAD+ (EC 1.3.1.9)
   no enzyme is linked to this step in the database
31. a palmitoyl-[acp] + H2O => palmitate + a soluble [acyl-carrier protein] + H+ (EC 3.1.2.14)
   no enzyme is linked to this step in the database
32. palmitate + coenzyme A + ATP => palmitoyl-CoA + diphosphate + AMP (EC 6.2.1.3)
   enzyme: palmitate-CoA ligase, encoded by OMERI11G13400, OMERI11G19010, OMERI12G01480, OMERI06G04420, OMERI01G22880, OMERI01G24300, OMERI05G02380, OMERI05G10070, OMERI11G02770, OMERI11G03880
33. a dodecanoyl-[acp] + H2O => a soluble [acyl-carrier protein] + laurate + H+ (EC 3.1.2.21)
   no enzyme is linked to this step in the database
   follows step 22
34. laurate + coenzyme A + ATP => lauroyl-CoA + diphosphate + AMP (EC 6.2.1.2, 6.2.1.3)
   no enzyme is linked to this step in the database
35. a palmitoyl-[acp] + malonyl-CoA + H+ => a 3-oxooctadecanoyl-[acp] + CO2 + coenzyme A (EC 2.3.1.41)
36. a 3-oxooctadecanoyl-[acp] + NADPH + H+ => a (3R)-3-hydroxyoctadecanoyl-[acp] + NADP+ (EC 1.1.1.100)
37. a (3R)-3-hydroxyoctadecanoyl-[acp] => a (2E)-octadec-2-enoyl-[acp] + H2O (EC 4.2.1.59)
38. a (2E)-octadec-2-enoyl-[acp] + NADH + H+ => a stearoyl-[acp] + NAD+ (EC 1.3.1.9)
39. a stearoyl-[acp] + H2O => stearate + a soluble [acyl-carrier protein] + H+ (EC 3.1.2.14)
40. stearate + coenzyme A + ATP => stearoyl-CoA + AMP + diphosphate (EC 6.2.1.3)
41. a stearoyl-[acp] + 2 reduced ferredoxin [iron-sulfur] cluster + dioxygen + 2 H+ => an oleoyl-[acp] + 2 oxidized ferredoxin [iron-sulfur] cluster + 2 H2O (EC 1.14.19.2)
   enzyme: stearoyl-[acyl-carrier-protein] 9-desaturase, encoded by OMERI02G17590, OMERI03G19740, OMERI08G05660, OMERI08G05670, OMERI04G09200, OMERI01G36280
42. an oleoyl-[acp] + H2O => a soluble [acyl-carrier protein] + oleate + H+ (EC 3.1.2.14)
   enzyme: Oleoyl-[acyl-carrier-protein] hydrolase, encoded by OMERI11G18080, OMERI06G03130, OMERI01G15480, OMERI06G20390, OMERI07G04800
43. oleate + coenzyme A + ATP => oleoyl-CoA + AMP + diphosphate (EC 6.2.1.3)
   enzyme: acyl-CoA synthetase, encoded by OMERI11G13400, OMERI11G19010, OMERI12G01480, OMERI06G04420, OMERI01G22880, OMERI01G24300, OMERI05G02380, OMERI05G10070, OMERI11G02770, OMERI11G03880

Genes (23): OMERI03G12720, OMERI04G22550, OMERI11G13400, OMERI11G19010, OMERI12G01480, OMERI06G04420, OMERI01G22880, OMERI01G24300, OMERI05G02380, OMERI05G10070, OMERI11G02770, OMERI11G03880, OMERI02G17590, OMERI03G19740, OMERI08G05660, OMERI08G05670, OMERI04G09200, OMERI01G36280, OMERI11G18080, OMERI06G03130, OMERI01G15480, OMERI06G20390, OMERI07G04800

The pathway described above is: superpathway of fatty acid biosynthesis II (plant)

Identifier: PWY-5156
Pathway class: Fatty Acid Biosynthesis
Sub-pathways: palmitate biosynthesis II (bacteria and plants); oleate biosynthesis I (plants); fatty acid biosynthesis initiation I
Evidence in the reference record: computational

Summary (from the reference record of this pathway):
Fatty acid biosynthesis in plants mainly occurs in plastids, although mitochondria are also capable to synthesize fatty acids[PMID 14660674]. The active sites for fatty acid biosynthesis are photosynthetic leaf mesophyll cells, seeds, and oil-accumulating fruits. In plants, the initial condensation of an acetyl group and a malonyl group to give rise to acetoacetyl-ACP is carried out by the condensing enzyme isoform KAS III. The enzyme specifically uses the substrates acetyl-CoA and malonyl-ACP. There is no evidence for the existence, or physiological significance if exists, of a bacterial version of the initial condensation reaction, which utilizes acetyl-ACP and malonyl-ACP[PMID 12624762]. Acetoacetyl-ACP (a beta-ketoacyl-ACP) then enters the elongation cycle, composed of four reactions. One cycle extends the chain length of an acyl-ACP by two carbon units using malonyl-ACP as the carbon donor. The condensing enzyme isoforms KASI and KASII are responsible for elongation steps from C4 to C16, and from C16 to C18, respectively. Unlike their bacterial counterparts, plants KAS I and KAS II do not accept unsaturated acyl-ACP substrates. In most plants, the primary products of the fatty acid elongation cycle are 16:0-ACP and 18:0-ACP. The first double bond is then introduced to 18:0-ACP by delta9 18:0-ACP desaturase, which is ubiquitous to all plants. Additional double bonds are inserted to oleate and palmitate after they are incorporated into lipids (glycolipid desaturation, phospholipid desaturation). Plants also contain very long-chain fatty acids (chain length larger than 18). The additional chain elongation occurs via the very long chain fatty acid biosynthesis pathway (very long chain fatty acid biosynthesis I) located in the ER. Free fatty acids are released from acyl-ACPs and are exported out of plastids.
